Organism: Rhizobium altiplani. Proteins placed by automatic annotation (unreviewed entries).

Sub-pathway: 2-amino-4-hydroxy-6-hydroxymethyl-7,8-dihydropteridine diphosphate from 7,8-dihydroneopterin triphosphate
Step 3 of 4: dihydroneopterin aldolase (EC 4.1.2.25). Genes: AS026_06550 (A0A120FKP0)
  7,8-dihydroneopterin = 6-hydroxymethyl-7,8-dihydropterin + glycolaldehyde [RHEA:10540]

Sub-pathway: 7,8-dihydrofolate from 2-amino-4-hydroxy-6-hydroxymethyl-7,8-dihydropteridine diphosphate and 4-aminobenzoate
Step 1 of 2: dihydropteroate synthase (EC 2.5.1.15). Genes: AS026_06545 (A0A109JLD2)
  (7,8-dihydropterin-6-yl)methyl diphosphate + 4-aminobenzoate = 7,8-dihydropteroate + diphosphate [RHEA:19949]
Step 2 of 2: tetrahydrofolate synthase (EC 6.3.2.17). Genes: AS026_16685 (A0A109J7Z3)
  (6S)-5,6,7,8-tetrahydrofolyl-(gamma-L-Glu)(n) + L-glutamate + ATP = (6S)-5,6,7,8-tetrahydrofolyl-(gamma-L-Glu)(n+1) + ADP + phosphate + H(+) [RHEA:10580]

Sub-pathway: 5,6,7,8-tetrahydrofolate from 7,8-dihydrofolate
Step 1 of 1: dihydrofolate reductase (EC 1.5.1.3). Genes: AS026_13590 (A0A120FI59)
  (6S)-5,6,7,8-tetrahydrofolate + NADP(+) = 7,8-dihydrofolate + NADPH + H(+) [RHEA:15009]

Not placed at a step:
Other members. Genes: AS026_06555 (A0A109JL91)

Pathway: tetrahydrofolate biosynthesis (cofactor biosynthesis) in Rhizobium altiplani.
